Photosynthesis > photophosphorylation > chlororespiration > NADH dehydrogenase-like (NDH) complex > assembly and maintenance > Cpn60 chaperonin heterodimer > subunit alpha
Phyllostachys edulis, MapMan bin assignment (PLAZA 5.0)

Identifier: 1.1.8.1.6.2.1
Parent bin: Photosynthesis > photophosphorylation > chlororespiration > NADH dehydrogenase-like (NDH) complex > assembly and maintenance > Cpn60 chaperonin heterodimer

Genes assigned to this bin (5):
- PH02Gene43518
- PH02Gene21294
- PH02Gene30595
- PH02Gene36138
- PH02Gene41705
